A KEGG organism pathway
Organism: Hemiscyllium ocellatum (epaulette shark) (Eukaryotes > Animals > other Vertebrates > Cartilaginous fishes)
Genes are placed on KEGG's reference pathway by orthology. The organism may not use every step.

Genes:
dag1 (132822402): dystroglycan [K06265]
132821836: transferrin receptor protein 1-like [K06503]
lamp2 (132820176): lysosome-associated membrane glycoprotein 2 [K06528]
lamp1a (132820944): lysosome-associated membrane glycoprotein 1a [K06528]
132835263: macrosialin-like [K06528]
132813385: C-type lectin domain family 10 member A-like [K06563]
132813392: CD209 antigen-like protein 2 [K06563]
132835995: CD209 antigen-like protein C [K06563]
132835996: CD209 antigen-like protein C [K06563]
132836001: CD209 antigen-like protein C [K06563]
132836028: CD209 antigen-like protein C [K06563]
132817260: neuropilin 2 [K06819]
132825314: myosin heavy chain 9/10/11/14 [K10352]
132827645: myosin heavy chain 9/10/11/14 [K10352]
132831254: myosin heavy chain 9/10/11/14 [K10352]
pcdh20 (132816348): protocadherin-20 [K16498]
132816388: protocadherin-9 isoform X1 [K16498]
132820466: protocadherin-20-like [K16498]

The pathway described above: Virion - Lassa virus and SFTS virus - Hemiscyllium ocellatum (epaulette shark)
KEGG pathway hoc03273
Class: Genetic Information Processing > Information processing in viruses
